# Bostr.27895s0153 targets

Organism: Boechera stricta
Source: PlantRegMap
Method: promoter scan with the factor's binding motif, no further support

Genes with the motif in their promoter (479):
Bostr.3359s0081, Bostr.25525s0001, Bostr.2128s0069, Bostr.29027s0001, Bostr.7867s1306, Bostr.7867s0795, Bostr.26675s0245, Bostr.10273s0175, Bostr.28625s0128, Bostr.6864s0004, Bostr.2618s0006, Bostr.13208s0003, Bostr.25219s0343, Bostr.29827s0049, Bostr.13175s0107, Bostr.25463s0085, Bostr.0597s0072, Bostr.7867s1523, Bostr.3359s0108, Bostr.21132s0007, Bostr.10040s0308, Bostr.15774s0163, Bostr.19424s1092, Bostr.12302s0150, Bostr.0568s0485,
Bostr.19424s0650, Bostr.30057s0093, Bostr.7128s0413, Bostr.7867s0609, Bostr.26959s0238, Bostr.29223s0005, Bostr.30057s0071, Bostr.7867s1034, Bostr.23794s0009, Bostr.26675s0273, Bostr.2902s0088, Bostr.26326s0039, Bostr.13671s0363, Bostr.7128s0557, Bostr.24513s0148, Bostr.25463s0175, Bostr.3359s0131, Bostr.2983s0058, Bostr.30057s0021, Bostr.9928s0006, Bostr.25219s0118, Bostr.7128s0114, Bostr.7867s1378, Bostr.7867s1333, Bostr.13129s0107,
Bostr.26959s0371, Bostr.7128s0138, Bostr.0697s0054, Bostr.18473s0060, Bostr.27991s0091, Bostr.13175s0108, Bostr.18351s0126, Bostr.20129s0355, Bostr.26833s0956, Bostr.6251s0142, Bostr.2570s0068, Bostr.23794s0854, Bostr.25463s0234, Bostr.18473s0334, Bostr.25375s0018, Bostr.15697s0218, Bostr.15697s0243, Bostr.0556s0650, Bostr.3359s0146, Bostr.23794s0623, Bostr.7867s0729, Bostr.0568s0370, Bostr.26833s0296, Bostr.0124s0062, Bostr.0556s0013,
Bostr.5022s0083, Bostr.7128s0062, Bostr.7867s0542, Bostr.30275s0251, Bostr.7305s0021, Bostr.13175s0072, Bostr.10273s0223, Bostr.29223s0031, Bostr.7867s0919, Bostr.18351s0437, Bostr.25463s0133, Bostr.10273s0072, Bostr.12659s0251, Bostr.25542s0142, Bostr.26833s0289, Bostr.26833s0903, Bostr.7867s0378, Bostr.25219s0460, Bostr.19424s0424, Bostr.10064s0013, Bostr.12659s0152, Bostr.7867s0616, Bostr.7128s0225, Bostr.3877s0051, Bostr.19424s0954,
Bostr.25993s0284, Bostr.13129s0320, Bostr.6251s0161, Bostr.1774s0010, Bostr.20129s0415, Bostr.10273s0146, Bostr.26675s0294, Bostr.26326s0048, Bostr.18473s0093, Bostr.29044s0004, Bostr.7128s0338, Bostr.5763s0074, Bostr.26833s0653, Bostr.12659s0332, Bostr.0556s0154, Bostr.23794s0733, Bostr.23794s0507, Bostr.2021s0123, Bostr.7867s1604, Bostr.20129s0389, Bostr.20505s0141, Bostr.13671s0376, Bostr.29827s0245, Bostr.13129s0177, Bostr.29827s0119,
Bostr.7128s0113, Bostr.28625s0109, Bostr.9017s0025, Bostr.22157s0064, Bostr.3359s0111, Bostr.26959s0203, Bostr.30057s0083, Bostr.18473s0217, Bostr.7867s0966, Bostr.23794s0380, Bostr.22539s0003, Bostr.17584s0021, Bostr.7867s1274, Bostr.30057s0097, Bostr.0568s0572, Bostr.15697s0266, Bostr.18351s0308, Bostr.5325s0008, Bostr.13671s0027, Bostr.26833s0054, Bostr.23794s0022, Bostr.0556s0592, Bostr.10273s0017, Bostr.23341s0001, Bostr.26959s0345,
Bostr.11793s0072, Bostr.26959s0370, Bostr.26326s0067, Bostr.0124s0150, Bostr.1460s0110, Bostr.6758s0083, Bostr.10273s0467, Bostr.22252s0144, Bostr.25453s0001, Bostr.19424s0542, Bostr.24399s0061, Bostr.0568s0182, Bostr.7867s1072, Bostr.26675s0065, Bostr.11793s0061, Bostr.12659s0097, Bostr.3640s0016, Bostr.6864s0015, Bostr.2021s0066, Bostr.0568s0199, Bostr.24399s0040, Bostr.20129s0212, Bostr.26833s0817, Bostr.13671s0206, Bostr.20129s0037,
Bostr.25371s0001, Bostr.3359s0070, Bostr.13129s0137, Bostr.10273s0439, Bostr.10199s0110, Bostr.10273s0390, Bostr.6251s0100, Bostr.13158s0032, Bostr.13208s0028, Bostr.7903s0096, Bostr.26527s0060, Bostr.24976s0001, Bostr.13158s0350, Bostr.7128s0301, Bostr.19424s0241, Bostr.7128s0201, Bostr.30057s0082, Bostr.5763s0054, Bostr.7867s0981, Bostr.13671s0246, Bostr.13671s0415, Bostr.22252s0281, Bostr.0568s0108, Bostr.7867s1028, Bostr.25993s0179,
Bostr.13158s0135, Bostr.15774s0142, Bostr.2570s0121, Bostr.10273s0424, Bostr.13671s0368, Bostr.17584s0004, Bostr.8169s0052, Bostr.13208s0049, Bostr.0697s0064, Bostr.7867s1597, Bostr.18351s0262, Bostr.20903s0071, Bostr.29827s0151, Bostr.26675s0430, Bostr.8819s0122, Bostr.0568s0063, Bostr.7128s0099, Bostr.26326s0021, Bostr.26527s0196, Bostr.19424s1124, Bostr.0556s0726, Bostr.29827s0095, Bostr.13083s0064, Bostr.7867s0512, Bostr.25463s0317,
Bostr.3359s0097, Bostr.13175s0021, Bostr.12302s0133, Bostr.6864s0148, Bostr.18473s0295, Bostr.3359s0179, Bostr.19424s0254, Bostr.13208s0050, Bostr.3751s0031, Bostr.12659s0182, Bostr.7867s1376, Bostr.24513s0011, Bostr.9638s0007, Bostr.7128s0618, Bostr.30275s0077, Bostr.29827s0034, Bostr.23794s0708, Bostr.2618s0044, Bostr.26326s0175, Bostr.9345s0063, Bostr.2618s0043, Bostr.10199s0036, Bostr.13671s0104, Bostr.26675s0070, Bostr.19424s0331,
Bostr.12659s0138, Bostr.13404s0078, Bostr.0568s0548, Bostr.9638s0111, Bostr.22252s0191, Bostr.13129s0132, Bostr.8169s0018, Bostr.15697s0401, Bostr.29514s0018, Bostr.15774s0205, Bostr.26527s0456, Bostr.0568s0001, Bostr.7128s0187, Bostr.20505s0140, Bostr.26833s0015, Bostr.5022s0113, Bostr.26833s0379, Bostr.0899s0004, Bostr.10064s0012, Bostr.2128s0167, Bostr.1040s0055, Bostr.2902s0122, Bostr.30275s0056, Bostr.26675s0340, Bostr.26959s0328,
Bostr.14018s0001, Bostr.0597s0146, Bostr.13158s0151, Bostr.29514s0002, Bostr.26833s0943, Bostr.22157s0027, Bostr.12659s0352, Bostr.6153s0001, Bostr.4485s0001, Bostr.15697s0415, Bostr.1774s0016, Bostr.25463s0030, Bostr.20129s0388, Bostr.13671s0342, Bostr.26959s0197, Bostr.26675s0069, Bostr.20505s0039, Bostr.10040s0249, Bostr.12659s0129, Bostr.18473s0206, Bostr.0568s0573, Bostr.24513s0004, Bostr.25993s0230, Bostr.24399s0026, Bostr.25542s0121,
Bostr.6251s0099, Bostr.20903s0074, Bostr.3877s0002, Bostr.0556s0668, Bostr.7200s0029, Bostr.7867s0152, Bostr.25375s0001, Bostr.15774s0007, Bostr.3148s0124, Bostr.6864s0008, Bostr.22252s0123, Bostr.10273s0458, Bostr.0124s0110, Bostr.26959s0128, Bostr.26527s0386, Bostr.12302s0145, Bostr.25993s0225, Bostr.13129s0136, Bostr.7128s0337, Bostr.7903s0131, Bostr.12659s0073, Bostr.30275s0018, Bostr.6773s0007, Bostr.12302s0003, Bostr.0556s0390,
Bostr.0556s0740, Bostr.13671s0048, Bostr.7867s0786, Bostr.26326s0125, Bostr.25219s0146, Bostr.10058s0021, Bostr.3288s0147, Bostr.20129s0268, Bostr.13158s0019, Bostr.9638s0046, Bostr.30275s0460, Bostr.25463s0229, Bostr.28625s0290, Bostr.2021s0088, Bostr.0597s0065, Bostr.26675s0415, Bostr.12659s0156, Bostr.10089s0024, Bostr.17775s0010, Bostr.26527s0310, Bostr.24513s0030, Bostr.7128s0576, Bostr.26833s0248, Bostr.7867s1452, Bostr.7867s1403,
Bostr.28625s0237, Bostr.29514s0020, Bostr.21132s0005, Bostr.7200s0110, Bostr.24513s0145, Bostr.30275s0453, Bostr.26675s0103, Bostr.6864s0228, Bostr.1040s0032, Bostr.29827s0127, Bostr.26326s0072, Bostr.25542s0163, Bostr.3148s0271, Bostr.21554s0014, Bostr.13129s0329, Bostr.20129s0036, Bostr.26527s0312, Bostr.19046s0035, Bostr.19424s0921, Bostr.10089s0006, Bostr.7128s0496, Bostr.29246s0047, Bostr.6251s0136, Bostr.23794s0184, Bostr.13671s0180,
Bostr.20129s0337, Bostr.7305s0001, Bostr.20558s0001, Bostr.26527s0418, Bostr.12659s0022, Bostr.18351s0440, Bostr.13671s0352, Bostr.0568s0095, Bostr.26527s0115, Bostr.0568s0297, Bostr.10040s0318, Bostr.25219s0143, Bostr.26326s0118, Bostr.8169s0020, Bostr.0556s0436, Bostr.15654s0062, Bostr.3279s0037, Bostr.3877s0060, Bostr.26675s0177, Bostr.30275s0089, Bostr.26833s0416, Bostr.23794s0772, Bostr.7128s0365, Bostr.1460s0010, Bostr.2021s0014,
Bostr.6251s0162, Bostr.8169s0007, Bostr.25463s0392, Bostr.13671s0015, Bostr.26527s0058, Bostr.7903s0085, Bostr.22157s0065, Bostr.3640s0009, Bostr.26527s0038, Bostr.5763s0053, Bostr.18351s0379, Bostr.29514s0048, Bostr.20505s0029, Bostr.10273s0202, Bostr.19424s0308, Bostr.14547s0006, Bostr.24513s0138, Bostr.10479s0001, Bostr.27991s0028, Bostr.6758s0059, Bostr.13129s0368, Bostr.26675s0372, Bostr.0568s0277, Bostr.19424s0104, Bostr.0556s0169,
Bostr.28508s0002, Bostr.22252s0248, Bostr.17584s0022, Bostr.2902s0336, Bostr.3279s0026, Bostr.12938s0001, Bostr.6864s0147, Bostr.9017s0027, Bostr.10689s0076, Bostr.2021s0057, Bostr.30275s0461, Bostr.2021s0094, Bostr.7867s0307, Bostr.5252s0001, Bostr.29044s0090, Bostr.9345s0035, Bostr.29044s0028, Bostr.11793s0031, Bostr.13671s0343, Bostr.19424s1012, Bostr.5325s0010, Bostr.12659s0191, Bostr.27991s0043, Bostr.6251s0052, Bostr.23794s0499,
Bostr.2902s0236, Bostr.19412s0005, Bostr.26675s0379, Bostr.13083s0065, Bostr.19424s0697, Bostr.6251s0118, Bostr.28508s0001, Bostr.15697s0392, Bostr.30275s0447, Bostr.19424s0795, Bostr.7867s0844, Bostr.13129s0135, Bostr.23794s0644, Bostr.13129s0395, Bostr.22157s0037, Bostr.13404s0028, Bostr.26527s0397, Bostr.26833s0373, Bostr.7867s0555, Bostr.29827s0094, Bostr.30057s0025, Bostr.3148s0065, Bostr.14547s0005, Bostr.15774s0168, Bostr.20129s0075,
Bostr.13671s0282, Bostr.7867s1012, Bostr.10040s0001, Bostr.7128s0331
